AGORA2 Clostridium nexile DSM 1787: Fructose and mannose metabolism
Organism: Clostridium nexile DSM 1787
3 reactions and 2 genes.

1. D-Fructose 1-Phosphate D-Glyceraldehyde-3-Phosphate-Lyase, EC 4.1.2.13
   D-Fructose 1-phosphate <-> Dihydroxyacetone phosphate + D-Glyceraldehyde  (cytosol)
   Genes: 500632.7.peg.882
   Rhea 30854; KEGG R02568; MetaNetX MNXR99460

2. Hexokinase (D-Fructose:ATP), EC 2.7.1.1, 2.7.1.4
   ATP + D-Fructose -> ADP + D-Fructose 6-phosphate + H+  (cytosol)
   KEGG R00867; MetaNetX MNXR100614

3. Alpha-galactosidase (EC 3.2.1.22)
   H2O + mannotriose (beta-1,4) <-> D-Galactose + Melibiose  (cytosol)
   Genes: 500632.7.peg.275
   MetaNetX MNXR79744